Hypericibacter-adhaerens (paromita98/RECONSTRUCTION-OF-GENOME-SCALE-METABOLIC-MODEL): 4-aminobutanoate degradation V
Organism: Hypericibacter adhaerens
10 reactions and 19 genes.

1. 4-hydroxybutanoyl-CoA hydro-lyase (rxn03642_c0), EC 4.2.1.120
   4-Hydroxybutyryl-CoA => H2O + 3-Butenoyl-CoA  (cytosol)
   KEGG R05337; MetaNetX MNXR95008

2. 4-hydroxybutanoyl-CoA dehydratase (rxn43573_c0), EC 4.2.1.120
   4-Hydroxybutyryl-CoA => H2O + Crotonyl-CoA  (cytosol)

3. Butyryl-CoA dehydrogenase (Etf complex) (rxn90001_c0), EC 1.3.1.109
   2 NADH + Crotonyl-CoA + 2 Oxidizedferredoxin => 2 NAD + Butyryl-CoA + 2 Reducedferredoxin  (cytosol)
   Genes: NZ_CP042582_1_129529_130617 or NZ_CP042582_1_2119957_2121102 or NZ_CP042582_1_2266398_2267495 or NZ_CP042582_1_2273796_2274941 or NZ_CP042582_1_2707195_2706050 or NZ_CP042582_1_290827_291939 or NZ_CP042582_1_3042904_3044058 or NZ_CP042582_1_3381616_3380483 or NZ_CP042582_1_3826903_3828033 or NZ_CP042582_1_5764172_5763045

4. Butanoyl-CoA:acetate CoA-transferase (rxn00875_c0), EC 2.8.3.8
   Acetate + Butyryl-CoA <=> Acetyl-CoA + Butyrate  (cytosol)
   KEGG R01179; MetaNetX MNXR106854

5. Acetoacetyl-CoA:acetate CoA-transferase (rxn00990_c0), EC 2.8.3.8
   Acetate + Acetoacetyl-CoA <=> Acetyl-CoA + Acetoacetate  (cytosol)
   KEGG R01359; MetaNetX MNXR95193

6. 3-hydroxy-5-oxohexanoyl-CoA:acetate CoA-transferase (rxn07623_c0), EC 2.8.3.8
   H+ + Acetyl-CoA + 3-Hydroxy-5-oxohexanoate <=> Acetate + 3-Hydroxy-5-oxohexanoyl-CoA  (cytosol)
   KEGG R07832; MetaNetX MNXR111417

7. Acyl-CoA:acetate CoA-transferase (rxn05833_c0), EC 2.8.3.8
   Acetate + Acyl-CoA => H+ + Acetyl-CoA + Alkanate  (cytosol)
   KEGG R00393; MetaNetX MNXR106511

8. Acetyl-CoA:hexanoate-CoA transferase (rxn08733_c0), EC 2.8.3.8
   Acetyl-CoA + Hexanoate <=> Acetate + Hexanoyl-CoA  (cytosol)

9. L-Glutamate:NAD+ oxidoreductase (deaminating) (rxn00182_c0), EC 1.4.1.2
   H2O + NAD + L-Glutamate <=> H+ + NH3 + NADH + 2-Oxoglutarate  (cytosol)
   Genes: NZ_CP042582_1_5703044_5707666
   KEGG R00243; MetaNetX MNXR100085

10. beta-alanine:2-oxoglutarate aminotransferase (rxn00657_c0), EC 2.6.1.120
   2-Oxoglutarate + beta-Alanine <=> L-Glutamate + 3-Oxopropanoate  (cytosol)
   Genes: NZ_CP042582_1_1344889_1346136 or NZ_CP042582_1_1463447_1464676 or NZ_CP042582_1_2664959_2666338 or NZ_CP042582_1_3052807_3054156 or NZ_CP042582_1_3054209_3055579 or NZ_CP042582_1_4076895_4078169 or NZ_CP042582_1_4176599_4177957 or NZ_CP042582_1_4968118_4969377
   KEGG R00908; MetaNetX MNXR95862